One subsystem of Gut microbiome atlas model msp_0662, a genome-scale metabolic model of bacterium OL-1 (metagenomic species pangenome msp_0662): 13 reactions.
The model file names no subsystems; reactions are grouped by the subsystem or pathway that their identifiers have in BiGG, VMH, KEGG or MetaCyc, so a group may be only a fragment of its pathway.

1. rxn00735, EC 1.1.1.85
   NADH + CO2 + 2-Oxobutyrate ⇌ NAD + D-erythro-3-Methylmalate  (cytosol)

2. rxn02751
   H2O + Citraconate ⇌ D-erythro-3-Methylmalate  (cytosol)

3. L-Valine:pyruvate aminotransferase, EC 2.6.1.66
   Pyruvate + L-Valine ⇌ L-Alanine + 3-Methyl-2-oxobutanoate  (cytosol)

4. 3-Carboxy-3-hydroxy-4-methylpentanoate 3-methyl-2-oxobutanoate-lyase, EC 2.3.3.13, 4.1.3.12
   H2O + Acetyl-CoA + 3-Methyl-2-oxobutanoate → CoA + H+ + 2-Isopropylmalate  (cytosol)

5. 2-Isopropylmalate hydro-lyase, EC 4.2.1.33
   2-Isopropylmalate ⇌ H2O + 2-Isopropylmaleate  (cytosol)

6. 3-Isopropylmalate hydro-lyase, EC 4.2.1.33
   3-Isopropylmalate ⇌ H2O + 2-Isopropylmaleate  (cytosol)

7. (R)-2-Methylmalate hydro-lyase, EC 4.2.1.35
   D-Citramalate ⇌ H2O + Citraconate  (cytosol)

8. 3-Isopropylmalate:NAD+ oxidoreductase, EC 1.1.1.85
   NAD + 3-Isopropylmalate ⇌ NADH + H+ + 2-isopropyl-3-oxosuccinate  (cytosol)

9. (R)-2,3-Dihydroxy-3-methylbutanoate:NADP+ oxidoreductase, EC 1.1.1.86
   NADPH + H+ + 2-Oxo-3-hydroxyisovalerate → NADP + 2,3-Dihydroxy-isovalerate  (cytosol)

10. 2-aceto-2-hydroxybutanoate synthase, EC 4.1.3.18
   Pyruvate + H+ + 2-Oxobutyrate → CO2 + 2-Aceto-2-hydroxybutanoate  (cytosol)

11. (S)-2-Aceto-2-hydroxybutanoate:NADP+ oxidoreductase (isomerizing), EC 1.1.1.86, 5.4.99.3
   2-Aceto-2-hydroxybutanoate ⇌ (R)-3-Hydroxy-3-methyl-2-oxopentanoate  (cytosol)

12. (R)-2,3-Dihydroxy-3-methylpentanoate:NADP+ oxidoreductase, EC 1.1.1.86
   NADPH + H+ + (R)-3-Hydroxy-3-methyl-2-oxopentanoate → NADP + 2,3-Dihydroxy-3-methylvalerate  (cytosol)

13. (R)-2,3-Dihydroxy-3-methylpentanoate hydro-lyase, EC 4.2.1.9
   2,3-Dihydroxy-3-methylvalerate → H2O + 3MOP  (cytosol)

Subsystem: Valine, leucine and isoleucine biosynthesis